IMP biosynthesis via de novo pathway in Fusarium oxysporum f. sp. raphani 54005

Class: Purine metabolism. Proteins placed by automatic annotation (unreviewed entries).

Sub-pathway: 5-amino-1-(5-phospho-D-ribosyl)imidazole from N(2)-formyl-N(1)-(5-phospho-D-ribosyl)glycinamide
Step 1 of 2: phosphoribosylformylglycinamidine synthase (EC 6.3.5.3). Genes: FOQG_04568 (X0CJB0)
  N(2)-formyl-N(1)-(5-phospho-beta-D-ribosyl)glycinamide + L-glutamine + ATP + H2O = 2-formamido-N(1)-(5-O-phospho-beta-D-ribosyl)acetamidine + L-glutamate + ADP + phosphate + H(+) [RHEA:17129]
Step 2 of 2: phosphoribosylformylglycinamidine cyclo-ligase (EC 6.3.3.1). Genes: FOQG_07226 (X0C7N6), FOQG_07229 (X0CHX8), FOQG_07227 (X0D715)
  2-formamido-N(1)-(5-O-phospho-beta-D-ribosyl)acetamidine + ATP = 5-amino-1-(5-phospho-beta-D-ribosyl)imidazole + ADP + phosphate + H(+) [RHEA:23032]
Step 2 of 2: phosphoribosylformylglycinamidine cyclo-ligase (EC 6.3.3.1); phosphoribosylamine--glycine ligase (EC 6.3.4.13). Genes: FOQG_06047 (X0CCG1)
  2-formamido-N(1)-(5-O-phospho-beta-D-ribosyl)acetamidine + ATP = 5-amino-1-(5-phospho-beta-D-ribosyl)imidazole + ADP + phosphate + H(+) [RHEA:23032]
  5-phospho-beta-D-ribosylamine + glycine + ATP = N(1)-(5-phospho-beta-D-ribosyl)glycinamide + ADP + phosphate + H(+) [RHEA:17453]

Sub-pathway: 5-amino-1-(5-phospho-D-ribosyl)imidazole-4-carboxylate from 5-amino-1-(5-phospho-D-ribosyl)imidazole (carboxylase route)
Step 1 of 1: phosphoribosylaminoimidazole carboxylase (EC 4.1.1.21). Genes: FOQG_14230 (X0BSA6)
  5-amino-1-(5-phospho-D-ribosyl)imidazole-4-carboxylate + H(+) = 5-amino-1-(5-phospho-beta-D-ribosyl)imidazole + CO2 [RHEA:10792]

Sub-pathway: 5-amino-1-(5-phospho-D-ribosyl)imidazole-4-carboxamide from 5-amino-1-(5-phospho-D-ribosyl)imidazole-4-carboxylate
Step 2 of 2: adenylosuccinate lyase (EC 4.3.2.2). Genes: FOQG_14552 (X0BGJ6)
  N(6)-(1,2-dicarboxyethyl)-AMP = fumarate + AMP [RHEA:16853]
  (2S)-2-[5-amino-1-(5-phospho-beta-D-ribosyl)imidazole-4-carboxamido]succinate = 5-amino-1-(5-phospho-beta-D-ribosyl)imidazole-4-carboxamide + fumarate [RHEA:23920]

Sub-pathway: IMP from 5-formamido-1-(5-phospho-D-ribosyl)imidazole-4-carboxamide
Step 1 of 1: IMP cyclohydrolase (EC 3.5.4.10); phosphoribosylaminoimidazolecarboxamide formyltransferase (EC 2.1.2.3). Genes: FOQG_08484 (X0D025)
  IMP + H2O = 5-formamido-1-(5-phospho-D-ribosyl)imidazole-4-carboxamide [RHEA:18445]
  (6R)-10-formyltetrahydrofolate + 5-amino-1-(5-phospho-beta-D-ribosyl)imidazole-4-carboxamide = 5-formamido-1-(5-phospho-D-ribosyl)imidazole-4-carboxamide + (6S)-5,6,7,8-tetrahydrofolate [RHEA:22192]

Sub-pathway: N(1)-(5-phospho-D-ribosyl)glycinamide from 5-phospho-alpha-D-ribose 1-diphosphate
Step 1 of 2: amidophosphoribosyltransferase (EC 2.4.2.14). Genes: FOQG_05697 (X0CDX2)
  5-phospho-beta-D-ribosylamine + L-glutamate + diphosphate = 5-phospho-alpha-D-ribose 1-diphosphate + L-glutamine + H2O [RHEA:14905]

Not placed at a step:
Other members. Genes: FOQG_04553 (X0CJ92)
